Pathway: Propanoate metabolism - Thiohalocapsa sp. PB-PSB1
KEGG pathway thip00640
Organism: Thiohalocapsa sp. PB-PSB1 (Prokaryotes > Bacteria > other Gammaproteobacteria > Thiohalocapsa)
Projected from a reference pathway through KEGG orthologs, so not all of it need apply to this organism.
Class: Metabolism > Carbohydrate metabolism

## Propanoyl-CoA metabolism, propanoyl-CoA => succinyl-CoA (module M00741, complete in this genome)
(1) Propanoyl-CoA => (S)-Methylmalonyl-CoA. ATP + Propanoyl-CoA + HCO3- <=> ADP + Orthophosphate + (S)-Methylmalonyl-CoA (R01859, EC 6.4.1.3). Catalysed by propionyl-CoA carboxylase alpha subunit: accC (N838_05245); propionyl-CoA carboxylase beta subunit: N838_05240.
(2) (S)-Methylmalonyl-CoA <=> (R)-Methylmalonyl-CoA. (R)-Methylmalonyl-CoA <=> (S)-Methylmalonyl-CoA (R02765, EC 5.1.99.1). Catalysed by methylmalonyl-CoA/ethylmalonyl-CoA epimerase: mce (N838_05270).
(3) (R)-Methylmalonyl-CoA <=> Succinyl-CoA (R00833, EC 5.4.99.2). Catalysed by methylmalonyl-CoA mutase: scpA (N838_05260), N838_05265.

## Further reactions
  2-Methylcitrate => (Z)-But-2-ene-1,2,3-tricarboxylate. 2-Methylcitrate <=> (Z)-But-2-ene-1,2,3-tricarboxylate + H2O (R04424, EC 4.2.1.79). Catalysed by 2-methylcitrate dehydratase: N838_10580.
  Propanoyl-CoA <=> Propionyladenylate. Propionyladenylate + CoA <=> AMP + Propanoyl-CoA (R00926, EC 6.2.1.1, 6.2.1.17). Catalysed by acetyl-CoA synthetase: acs (N838_02135); propionyl-CoA synthetase: N838_16900.
  Propionyladenylate <=> Propanoate. ATP + Propanoate <=> Diphosphate + Propionyladenylate (R01354, EC 6.2.1.1, 6.2.1.17). Catalysed by acetyl-CoA synthetase: acs; propionyl-CoA synthetase: N838_16900.
  Propanoyl phosphate <=> Propanoyl-CoA. Propanoyl-CoA + Orthophosphate <=> Propanoyl phosphate + CoA (R00921, EC 2.3.1.8). Catalysed by phosphate acetyltransferase: N838_24685, N838_03280.
  Enzyme N6-(dihydrolipoyl)lysine => Enzyme N6-(lipoyl)lysine. Enzyme N6-(dihydrolipoyl)lysine + NAD+ <=> Enzyme N6-(lipoyl)lysine + NADH + H+ (R07618, EC 1.8.1.4). Catalysed by dihydrolipoyl dehydrogenase: N838_20860, lpdA (N838_15015).
  Propanoate <=> Propanoyl phosphate. ATP + Propanoate <=> ADP + Propanoyl phosphate (R01353, EC 2.7.2.1). Catalysed by acetate kinase: N838_03275, N838_15715.
  Propenoyl-CoA => Propanoyl-CoA. Propanoyl-CoA + NADP+ <=> Propenoyl-CoA + NADPH + H+ (R00919, EC 1.3.1.-). Catalysed by acrylyl-CoA reductase (NADPH): N838_18595.
  Acetyl-CoA => Malonyl-CoA. ATP + Acetyl-CoA + HCO3- <=> ADP + Orthophosphate + Malonyl-CoA (R00742, EC 6.4.1.2). Catalysed by acetyl-CoA carboxylase, biotin carboxylase subunit: accC (N838_16765); acetyl-CoA carboxylase carboxyl transferase subunit alpha: accA (N838_04850); acetyl-CoA carboxylase carboxyl transferase subunit beta: N838_17615; acetyl-CoA carboxylase biotin carboxyl carrier protein: N838_16770.
  Succinate <=> Succinyl-CoA. ATP + Succinate + CoA <=> ADP + Orthophosphate + Succinyl-CoA (R00405, EC 6.2.1.5). Catalysed by succinyl-CoA synthetase alpha subunit: sucD (N838_18435); succinyl-CoA synthetase beta subunit: sucC (N838_18440).

## Modules complete in this genome
  Propanoyl-CoA metabolism, propanoyl-CoA => succinyl-CoA (M00741)
